Pyrimidine salvage in Aquidulcibacter paucihalophilus 19MK03-0.1R-21

Genome GCA_030285985.1 (Alphaproteobacteria); 5 of 11 orthologous groups present.

- Upp, Uracil phosphoribosyltransferase (COG0035; EC 2.4.2.9): KB221_03965 (WIY70859.1, 209 aa)
  UMP + diphosphate = 5-phospho-alpha-D-ribose 1-diphosphate + uracil
- Udk, Uridine kinase (COG0572; EC 2.7.1.48): KB221_05990 (WIY70570.1, 215 aa)
  (1) uridine + ATP = UMP + ADP + H(+). (2) cytidine + ATP = CMP + ADP + H(+)
- NrdB, Ribonucleotide reductase beta subunit (COG0208; EC 1.17.4.1): KB221_02920 (WIY69982.1, 347 aa)
  a 2'-deoxyribonucleoside 5'-diphosphate + [thioredoxin]-disulfide + H2O = a ribonucleoside 5'-diphosphate + [thioredoxin]-dithiol
- NrdA, Ribonucleotide reductase alpha subunit (COG0209; EC 1.17.4.1): KB221_02890 (WIY69976.1, 627 aa)
  a 2'-deoxyribonucleoside 5'-diphosphate + [thioredoxin]-disulfide + H2O = a ribonucleoside 5'-diphosphate + [thioredoxin]-dithiol
- URH1, Pyrimidine-specific ribonucleoside hydrolase (COG1957; EC 3.2.2.8): KB221_03165 (WIY70030.1, 310 aa)
  a pyrimidine ribonucleoside + H2O = a pyrimidine nucleobase + D-ribose
Not found in this genome: Cdd (COG0295), SsnA (COG0402), PyrR (COG2065), DeoA (COG0213), Tdk (COG1435), Udp (COG2820)
